Homologous recombination - Oscillatoria nigro-viridis
KEGG pathway oni03440
Organism: Oscillatoria nigro-viridis (Prokaryotes > Bacteria > Cyanobacteriota > Phormidium)
Genes are placed on KEGG's reference pathway by orthology. The organism may not use every step.
Class: Genetic Information Processing > Replication and repair

Genes
- Osc7112_1808: exonuclease RecJ [K07462; EC 3.1.-.-]
- Osc7112_2033: putative exonuclease, RecJ [K07462; EC 3.1.-.-]
- Osc7112_0188: single-strand binding protein [K03111]
- Osc7112_2012: DNA replication and repair protein RecF [K03629]
- Osc7112_4867: DNA replication and repair protein RecO [K03584]
- Osc7112_3452: DNA replication and repair protein RecR [K06187]
- Osc7112_0720: Protein recA [K03553]
- Osc7112_3862: DNA polymerase I [K02335; EC 2.7.7.7]
- Osc7112_0559: Holliday junction DNA helicase subunit RuvA [K03550]
- Osc7112_0342: Holliday junction DNA helicase subunit RuvB [K03551; EC 5.6.2.4]
- Osc7112_5815: Holliday junction endonuclease RuvC [K01159; EC 3.1.21.10]
- Osc7112_4492: ATP-dependent DNA helicase RecG [K03655; EC 5.6.2.4]
- Osc7112_6441: ATP-dependent DNA helicase RecG [K03655; EC 5.6.2.4]
- Osc7112_2930: DNA polymerase III, alpha subunit [K02337; EC 2.7.7.7]
- Osc7112_2932: nucleic acid binding OB-fold tRNA/helicase-type [K02337; EC 2.7.7.7]
- Osc7112_0002: DNA polymerase III, beta subunit [K02338; EC 2.7.7.7]
- Osc7112_6384: DNA polymerase III, beta subunit [K02338; EC 2.7.7.7]
- Osc7112_6563: DNA polymerase III, beta subunit [K02338; EC 2.7.7.7]
- Osc7112_6871: DNA polymerase III, beta subunit [K02338; EC 2.7.7.7]
- Osc7112_5788: DNA polymerase III, subunits gamma and tau [K02343; EC 2.7.7.7]
- Osc7112_6383: DNA polymerase III, subunits gamma and tau [K02343; EC 2.7.7.7]
- Osc7112_6564: DNA polymerase III, subunits gamma and tau [K02343; EC 2.7.7.7]
- Osc7112_6865: DNA polymerase III, subunits gamma and tau [K02343; EC 2.7.7.7]
- Osc7112_5358: DNA polymerase III, delta subunit [K02340; EC 2.7.7.7]
- Osc7112_6382: DNA polymerase III, delta subunit [K02340; EC 2.7.7.7]
- Osc7112_6565: DNA polymerase III, delta subunit [K02340; EC 2.7.7.7]
- Osc7112_0685: DNA polymerase III, delta prime subunit [K02341; EC 2.7.7.7]
- Osc7112_4666: replication restart DNA helicase PriA [K04066; EC 5.6.2.4]
